L-phenylalanine degradation in Salegentibacter echinorum

Class: Amino-acid degradation. Proteins placed by automatic annotation (unreviewed entries).

Other members. Genes: SAMN05444483_101335 (A0A1M5C4L3)
